ecModel_batch_improved (Yeast-Species-GEMs, ec_Tetrapisispora_phaffii_GEM): Pantothenate and CoA biosynthesis
Organism: Tetrapisispora phaffii
61 reactions and 22 genes.

1. 2-dehydropantoate 2-reductase, EC 1.1.1.169
   2-dehydropantoate + H+ + NADPH → (R)-pantoate + NADP(+)  (cytoplasm)
   Genes: G8BVL1_TETPH

2. pantothenate synthase, EC 6.3.2.1
   (R)-pantoate + ATP + beta-alanine → (R)-pantothenate + AMP + diphosphate + H+  (cytoplasm)
   Genes: G8BYN0_TETPH or G8BPK1_TETPH or G8BRD6_TETPH or G8BT34_TETPH or G8BT94_TETPH

3. pantothenate kinase, EC 2.7.1.33
   (R)-pantothenate + ATP → (R)-4'-phosphopantothenic acid + ADP + H+  (cytoplasm)
   Genes: G8BUA0_TETPH

4. phosphopantothenate-cysteine ligase, EC 6.3.2.5
   (R)-4'-phosphopantothenic acid + CTP + L-cysteine → CMP + diphosphate + H+ + N-[(R)-4-phosphonopantothenoyl]-L-cysteine  (cytoplasm)
   Genes: G8BVJ2_TETPH

5. phosphopantothenoylcysteine decarboxylase, EC 4.1.1.36
   H+ + N-[(R)-4-phosphonopantothenoyl]-L-cysteine → CO2 + pantetheine 4'-phosphate  (cytoplasm)
   Genes: (G8C1C5_TETPH and G8C083_TETPH) or (G8C1C5_TETPH and G8BYL1_TETPH) or G8C1C5_TETPH

6. pantetheine-phosphate adenylyltransferase, EC 2.7.7.3
   ATP + H+ + pantetheine 4'-phosphate → 3'-dephospho-CoA + diphosphate  (cytoplasm)
   Genes: G8BP02_TETPH

7. dephospho-CoA kinase, EC 2.7.1.24
   3'-dephospho-CoA + ATP → ADP + CoA + H+  (mitochondrion)
   Genes: G8BZX6_TETPH

8. L-aminoadipate-semialdehyde dehydrogenase (NADPH), EC 1.2.1.31, 1.2.1.95, 2.7.8.7
   ATP + H+ + L-2-aminoadipate + NADPH → AMP + diphosphate + L-allysine + NADP(+)  (cytoplasm)
   Genes: G8BNF0_TETPH and G8BQJ5_TETPH

9. 2-aceto-2-hydroxybutanoate synthase (arm)
   2-oxobutanoate + H+ + pyruvate → pmet_r_0016  (mitochondrion)
   Genes: (G8C1L5_TETPH and G8BW51_TETPH) or (G8C1L5_TETPH and G8BW51_TETPH) or G8BW51_TETPH or G8BW51_TETPH

10. 2-aceto-2-hydroxybutanoate synthase (No1)
   pmet_r_0016 [mitochondrion] + 1.7253e-05 prot_G8BW51 [cytoplasm] + 1.7253e-05 prot_G8C1L5 [cytoplasm] → (S)-2-acetyl-2-hydroxybutanoate [mitochondrion] + CO2 [mitochondrion]
   Genes: G8C1L5_TETPH and G8BW51_TETPH

11. ketol-acid reductoisomerase (2-aceto-2-hydroxybutanoate) (No1)
   (S)-2-acetyl-2-hydroxybutanoate [mitochondrion] + H+ [mitochondrion] + NADPH [mitochondrion] + 0.00039683 prot_G8BYE9 [cytoplasm] → (2R,3R)-2,3-dihydroxy-3-methylpentanoate [mitochondrion] + NADP(+) [mitochondrion]
   Genes: G8BYE9_TETPH

12. dihydroxy-acid dehydratase (2,3-dihydroxy-3-methylpentanoate), EC 4.2.1.9
   (2R,3R)-2,3-dihydroxy-3-methylpentanoate → (S)-3-methyl-2-oxopentanoate + H2O  (mitochondrion)
   Genes: G8BNS9_TETPH

13. isoleucine transaminase (reversible) (arm)
   (S)-3-methyl-2-oxopentanoate + L-glutamate → pmet_r_0664_REV  (mitochondrion)
   Genes: G8BQ96_TETPH or G8BQZ4_TETPH

14. isoleucine transaminase (reversible) (No1)
   2.584e-07 prot_G8BQ96 [cytoplasm] + pmet_r_0664_REV [mitochondrion] → 2-oxoglutarate [mitochondrion] + L-isoleucine [mitochondrion]
   Genes: G8BQ96_TETPH

15. isoleucine transaminase (arm)
   2-oxoglutarate + L-isoleucine → pmet_r_0664  (mitochondrion)
   Genes: G8BQ96_TETPH or G8BQZ4_TETPH

16. isoleucine transaminase (No1)
   2.584e-07 prot_G8BQ96 [cytoplasm] + pmet_r_0664 [mitochondrion] → (S)-3-methyl-2-oxopentanoate [mitochondrion] + L-glutamate [mitochondrion]
   Genes: G8BQ96_TETPH

17. leucine transaminase (reversible) (arm)
   4-methyl-2-oxopentanoate + L-glutamate → pmet_r_0700_REV  (mitochondrion)
   Genes: G8BQ96_TETPH or G8BQZ4_TETPH

18. leucine transaminase (reversible) (No1)
   2.584e-07 prot_G8BQ96 [cytoplasm] + pmet_r_0700_REV [mitochondrion] → 2-oxoglutarate [mitochondrion] + L-leucine [mitochondrion]
   Genes: G8BQ96_TETPH

19. leucine transaminase (arm)
   2-oxoglutarate + L-leucine → pmet_r_0700  (mitochondrion)
   Genes: G8BQ96_TETPH or G8BQZ4_TETPH

20. leucine transaminase (No1)
   3.0933e-07 prot_G8BQ96 [cytoplasm] + pmet_r_0700 [mitochondrion] → 4-methyl-2-oxopentanoate [mitochondrion] + L-glutamate [mitochondrion]
   Genes: G8BQ96_TETPH

21. valine transaminase, mitochondiral (reversible) (arm)
   3-methyl-2-oxobutanoate + L-glutamate → pmet_r_1088_REV  (mitochondrion)
   Genes: G8BQ96_TETPH or G8BQZ4_TETPH

22. valine transaminase, mitochondiral (reversible) (No1)
   2.584e-07 prot_G8BQ96 [cytoplasm] + pmet_r_1088_REV [mitochondrion] → 2-oxoglutarate [mitochondrion] + L-valine [mitochondrion]
   Genes: G8BQ96_TETPH

23. valine transaminase, mitochondiral (arm)
   2-oxoglutarate + L-valine → pmet_r_1088  (mitochondrion)
   Genes: G8BQ96_TETPH or G8BQZ4_TETPH

24. valine transaminase, mitochondiral (No1)
   2.2474e-07 prot_G8BQ96 [cytoplasm] + pmet_r_1088 [mitochondrion] → 3-methyl-2-oxobutanoate [mitochondrion] + L-glutamate [mitochondrion]
   Genes: G8BQ96_TETPH

25. 3-methyl-2-oxobutanoate hydroxymethyltransferase (No1)
   3-methyl-2-oxobutanoate [mitochondrion] + 5,10-methylenetetrahydrofolate [mitochondrion] + H2O [mitochondrion] + 0.004902 prot_G8BMS9 [cytoplasm] → 2-dehydropantoate [mitochondrion] + THF [mitochondrion]
   Genes: G8BMS9_TETPH

26. valine transaminase, mitochondiral (No2)
   2.2474e-07 prot_G8BQZ4 [cytoplasm] + pmet_r_1088 [mitochondrion] → 3-methyl-2-oxobutanoate [mitochondrion] + L-glutamate [mitochondrion]
   Genes: G8BQZ4_TETPH

27. valine transaminase, mitochondiral (reversible) (No2)
   2.584e-07 prot_G8BQZ4 [cytoplasm] + pmet_r_1088_REV [mitochondrion] → 2-oxoglutarate [mitochondrion] + L-valine [mitochondrion]
   Genes: G8BQZ4_TETPH

28. leucine transaminase (No2)
   3.0933e-07 prot_G8BQZ4 [cytoplasm] + pmet_r_0700 [mitochondrion] → 4-methyl-2-oxopentanoate [mitochondrion] + L-glutamate [mitochondrion]
   Genes: G8BQZ4_TETPH

29. leucine transaminase (reversible) (No2)
   2.584e-07 prot_G8BQZ4 [cytoplasm] + pmet_r_0700_REV [mitochondrion] → 2-oxoglutarate [mitochondrion] + L-leucine [mitochondrion]
   Genes: G8BQZ4_TETPH

30. isoleucine transaminase (No2)
   2.584e-07 prot_G8BQZ4 [cytoplasm] + pmet_r_0664 [mitochondrion] → (S)-3-methyl-2-oxopentanoate [mitochondrion] + L-glutamate [mitochondrion]
   Genes: G8BQZ4_TETPH

31. isoleucine transaminase (reversible) (No2)
   2.584e-07 prot_G8BQZ4 [cytoplasm] + pmet_r_0664_REV [mitochondrion] → 2-oxoglutarate [mitochondrion] + L-isoleucine [mitochondrion]
   Genes: G8BQZ4_TETPH

32. 2-aceto-2-hydroxybutanoate synthase (No2)
   pmet_r_0016 [mitochondrion] + 1.7253e-05 prot_G8BW51 [cytoplasm] → (S)-2-acetyl-2-hydroxybutanoate [mitochondrion] + CO2 [mitochondrion]
   Genes: G8C1L5_TETPH and G8BW51_TETPH

33. 2-oxo-4-methyl-3-carboxypentanoate decarboxylation (arm)
   (2S)-2-isopropyl-3-oxosuccinate + H+ → pmet_r_0029  (cytoplasm)
   Genes: G8BQ96_TETPH or G8BQZ4_TETPH

34. 2-oxo-4-methyl-3-carboxypentanoate decarboxylation (No1)
   2.2474e-07 prot_G8BQ96 + pmet_r_0029 → 4-methyl-2-oxopentanoate + CO2  (cytoplasm)
   Genes: G8BQ96_TETPH

35. leucine transaminase (reversible) (arm)
   4-methyl-2-oxopentanoate + L-glutamate → pmet_r_0699_REV  (cytoplasm)
   Genes: G8BQ96_TETPH or G8BQZ4_TETPH

36. leucine transaminase (reversible) (No1)
   2.584e-07 prot_G8BQ96 + pmet_r_0699_REV → 2-oxoglutarate + L-leucine  (cytoplasm)
   Genes: G8BQ96_TETPH

37. isoleucine transaminase (arm)
   2-oxoglutarate + L-isoleucine → pmet_r_0663  (cytoplasm)
   Genes: G8BQ96_TETPH or G8BQZ4_TETPH

38. isoleucine transaminase (No1)
   2.584e-07 prot_G8BQ96 + pmet_r_0663 → (S)-3-methyl-2-oxopentanoate + L-glutamate  (cytoplasm)
   Genes: G8BQ96_TETPH

39. isoleucine transaminase (reversible) (arm)
   (S)-3-methyl-2-oxopentanoate + L-glutamate → pmet_r_0663_REV  (cytoplasm)
   Genes: G8BQ96_TETPH or G8BQZ4_TETPH

40. isoleucine transaminase (reversible) (No1)
   2.584e-07 prot_G8BQ96 + pmet_r_0663_REV → 2-oxoglutarate + L-isoleucine  (cytoplasm)
   Genes: G8BQ96_TETPH

41. leucine transaminase (arm)
   2-oxoglutarate + L-leucine → pmet_r_0699  (cytoplasm)
   Genes: G8BQ96_TETPH or G8BQZ4_TETPH

42. leucine transaminase (No1)
   3.0933e-07 prot_G8BQ96 + pmet_r_0699 → 4-methyl-2-oxopentanoate + L-glutamate  (cytoplasm)
   Genes: G8BQ96_TETPH

43. valine transaminase (reversible) (arm)
   3-methyl-2-oxobutanoate + L-glutamate → pmet_r_1087_REV  (cytoplasm)
   Genes: G8BQ96_TETPH or G8BQZ4_TETPH

44. valine transaminase (reversible) (No1)
   2.584e-07 prot_G8BQ96 + pmet_r_1087_REV → 2-oxoglutarate + L-valine  (cytoplasm)
   Genes: G8BQ96_TETPH

45. valine transaminase (arm)
   2-oxoglutarate + L-valine → pmet_r_1087  (cytoplasm)
   Genes: G8BQ96_TETPH or G8BQZ4_TETPH

46. valine transaminase (No1)
   2.2474e-07 prot_G8BQ96 + pmet_r_1087 → 3-methyl-2-oxobutanoate + L-glutamate  (cytoplasm)
   Genes: G8BQ96_TETPH

47. valine transaminase (No2)
   2.2474e-07 prot_G8BQZ4 + pmet_r_1087 → 3-methyl-2-oxobutanoate + L-glutamate  (cytoplasm)
   Genes: G8BQZ4_TETPH

48. valine transaminase (reversible) (No2)
   2.584e-07 prot_G8BQZ4 + pmet_r_1087_REV → 2-oxoglutarate + L-valine  (cytoplasm)
   Genes: G8BQZ4_TETPH

49. leucine transaminase (No2)
   3.0933e-07 prot_G8BQZ4 + pmet_r_0699 → 4-methyl-2-oxopentanoate + L-glutamate  (cytoplasm)
   Genes: G8BQZ4_TETPH

50. isoleucine transaminase (reversible) (No2)
   2.584e-07 prot_G8BQZ4 + pmet_r_0663_REV → 2-oxoglutarate + L-isoleucine  (cytoplasm)
   Genes: G8BQZ4_TETPH

51. isoleucine transaminase (No2)
   2.584e-07 prot_G8BQZ4 + pmet_r_0663 → (S)-3-methyl-2-oxopentanoate + L-glutamate  (cytoplasm)
   Genes: G8BQZ4_TETPH

52. leucine transaminase (reversible) (No2)
   2.584e-07 prot_G8BQZ4 + pmet_r_0699_REV → 2-oxoglutarate + L-leucine  (cytoplasm)
   Genes: G8BQZ4_TETPH

53. 2-oxo-4-methyl-3-carboxypentanoate decarboxylation (No2)
   2.2474e-07 prot_G8BQZ4 + pmet_r_0029 → 4-methyl-2-oxopentanoate + CO2  (cytoplasm)
   Genes: G8BQZ4_TETPH

54. 2-oxo-4-methyl-3-carboxypentanoate decarboxylation (arm)
   (2S)-2-isopropyl-3-oxosuccinate + H+ → pmet_r_0030  (mitochondrion)
   Genes: G8BQ96_TETPH or G8BQZ4_TETPH

55. 2-oxo-4-methyl-3-carboxypentanoate decarboxylation (No1)
   2.2474e-07 prot_G8BQ96 [cytoplasm] + pmet_r_0030 [mitochondrion] → 4-methyl-2-oxopentanoate [mitochondrion] + CO2 [mitochondrion]
   Genes: G8BQ96_TETPH

56. 2-oxo-4-methyl-3-carboxypentanoate decarboxylation (No2)
   2.2474e-07 prot_G8BQZ4 [cytoplasm] + pmet_r_0030 [mitochondrion] → 4-methyl-2-oxopentanoate [mitochondrion] + CO2 [mitochondrion]
   Genes: G8BQZ4_TETPH

57. acetolactate synthase (arm)
   H+ + 2 pyruvate → pmet_r_0097  (mitochondrion)
   Genes: (G8C1L5_TETPH and G8BW51_TETPH) or (G8C1L5_TETPH and G8BW51_TETPH) or G8BW51_TETPH or G8BW51_TETPH

58. acetolactate synthase (No1)
   3.4507e-05 prot_G8BW51 [cytoplasm] + 3.4507e-05 prot_G8C1L5 [cytoplasm] + pmet_r_0097 [mitochondrion] → 2-acetyllactic acid [mitochondrion] + CO2 [mitochondrion]
   Genes: G8C1L5_TETPH and G8BW51_TETPH

59. acetohydroxy acid isomeroreductase (No1)
   2-acetyllactic acid [mitochondrion] + H+ [mitochondrion] + NADPH [mitochondrion] + 0.00039683 prot_G8BYE9 [cytoplasm] → (R)-2,3-dihydroxy-3-methylbutanoate [mitochondrion] + NADP(+) [mitochondrion]
   Genes: G8BYE9_TETPH

60. dihydroxy-acid dehydratase (2,3-dihydroxy-3-methylbutanoate), EC 4.2.1.9
   (R)-2,3-dihydroxy-3-methylbutanoate → 3-methyl-2-oxobutanoate + H2O  (mitochondrion)
   Genes: G8BNS9_TETPH

61. acetolactate synthase (No2)
   3.4507e-05 prot_G8BW51 [cytoplasm] + pmet_r_0097 [mitochondrion] → 2-acetyllactic acid [mitochondrion] + CO2 [mitochondrion]
   Genes: G8C1L5_TETPH and G8BW51_TETPH